Organism: Chitinophaga polysaccharea. Proteins placed by automatic annotation (unreviewed entries).

Member: phosphatidylglycerol--prolipoprotein diacylglyceryl transferase (EC 2.5.1.145). Genes: lgt (FHW36_105223, A0A561PNV9)
  L-cysteinyl-[prolipoprotein] + a 1,2-diacyl-sn-glycero-3-phospho-(1'-sn-glycerol) = an S-1,2-diacyl-sn-glyceryl-L-cysteinyl-[prolipoprotein] + sn-glycerol 1-phosphate + H(+) [RHEA:56712]

Pathway: lipoprotein biosynthesis (diacylglyceryl transfer) (protein modification) in Chitinophaga polysaccharea.
